A KEGG organism pathway
Organism: Bacillus vallismortis (Prokaryotes > Bacteria > Bacilli > Bacillus)
Projected from a reference pathway through KEGG orthologs, so not all of it need apply to this organism.

Interactions and regulation (reference wiring, genes placed by orthology):
  B9C48_07005 [ptsI] activates B9C48_07000 [ptsH] by phosphorylation.
  B9C48_07000 [ptsH] activates B9C48_10365 [crr], B9C48_03885 [nagE], B9C48_01075 [scrA]/B9C48_18050 [scrA], the complex of B9C48_03920 [treB] + B9C48_10365 [crr], the complex of B9C48_06085 [lacE] + B9C48_06090 [lacF], the complex of B9C48_18215 [celB]/B9C48_18285 [celB]/B9C48_18345 [celB] + B9C48_18290 [celA]/B9C48_18335 [celA] + B9C48_18280 [celC]/B9C48_18340 [celC], B9C48_02135 [cmtB]/B9C48_02130 [mtlA], B9C48_06995 [ptsG] and B9C48_12375 [manP] by phosphorylation.
  B9C48_10365 [crr] is linked to D-Glucose 6-phosphate (relation type not given).
  B9C48_06995 [ptsG] is linked to D-Glucose 6-phosphate (relation type not given).
  B9C48_03885 [nagE] is linked to N-Acetyl-D-glucosamine 6-phosphate (relation type not given).
  B9C48_10365 [crr] is linked to Maltose 6'-phosphate/D-Glucose 6-phosphate (relation type not given).
  B9C48_01075 [scrA]/B9C48_18050 [scrA] is linked to Sucrose 6-phosphate (relation type not given).
  B9C48_10365 [crr] is linked to Arbutin 6-phosphate/Salicin 6-phosphate/6-Phospho-beta-D-glucosyl-(1,4)-D-glucose (relation type not given).
  B9C48_10365 [crr] is linked to N-Acetylmuramic acid 6-phosphate (relation type not given).
  The complex of B9C48_03920 [treB] + B9C48_10365 [crr] is linked to alpha,alpha'-Trehalose 6-phosphate (relation type not given).
  B9C48_12375 [manP] activates D-Mannose 6-phosphate by phosphorylation.
  B9C48_02135 [cmtB]/B9C48_02130 [mtlA] is linked to D-Mannitol 1-phosphate (relation type not given).
  The complex of B9C48_06085 [lacE] + B9C48_06090 [lacF] is linked to Lactose 6'-phosphate (relation type not given).
  The complex of B9C48_18215 [celB]/B9C48_18285 [celB]/B9C48_18345 [celB] + B9C48_18290 [celA]/B9C48_18335 [celA] + B9C48_18280 [celC]/B9C48_18340 [celC] is linked to N,N'-Diacetylchitobiose 6'-phosphate/6-Phospho-beta-D-glucosyl-(1,4)-D-glucose (relation type not given).
  B9C48_07000 [ptsH] activates B9C48_07230 [fruA] by phosphorylation.
  D-Glucose is linked to B9C48_10365 [crr] (relation type not given).
  B9C48_07225 [fruK] is linked to beta-D-Fructose 1,6-bisphosphate (relation type not given).
  N-Acetyl-D-glucosamine is linked to B9C48_03885 [nagE] (relation type not given).
  Maltose/D-Glucose is linked to B9C48_10365 [crr] (relation type not given).
  D-Glucose/D-Glucoside is linked to B9C48_06995 [ptsG] (relation type not given).
  Sucrose is linked to B9C48_01075 [scrA]/B9C48_18050 [scrA] (relation type not given).
  Arbutin/Salicin/Cellobiose is linked to B9C48_10365 [crr] (relation type not given).
  alpha,alpha-Trehalose is linked to the complex of B9C48_03920 [treB] + B9C48_10365 [crr] (relation type not given).
  N-Acetylmuramate is linked to B9C48_10365 [crr] (relation type not given).
  Lactose is linked to the complex of B9C48_06085 [lacE] + B9C48_06090 [lacF] (relation type not given).
  Mannitol is linked to B9C48_02135 [cmtB]/B9C48_02130 [mtlA] (relation type not given).
  D-Mannose activates B9C48_12375 [manP] by phosphorylation.
  Cellobiose/Chitobiose is linked to the complex of B9C48_18215 [celB]/B9C48_18285 [celB]/B9C48_18345 [celB] + B9C48_18290 [celA]/B9C48_18335 [celA] + B9C48_18280 [celC]/B9C48_18340 [celC] (relation type not given).

Genes:
  B9C48_07005: phosphoenolpyruvate--protein phosphotransferase [K08483; EC 2.7.3.9]
  B9C48_07000: phosphocarrier protein HPr [K02784]
  B9C48_06995: PTS glucose transporter subunit IICBA [K20118; EC 2.7.1.199]
  B9C48_10365: PTS glucose transporter subunit IIA [K02777; EC 2.7.1.-]
  B9C48_03885: PTS sugar transporter [K02804; EC 2.7.1.193]
  B9C48_01075: PTS sugar transporter subunit IIC [K02810; EC 2.7.1.211]
  B9C48_18050: PTS sucrose transporter subunit IIBC [K02810; EC 2.7.1.211]
  B9C48_04145: PTS alpha-glucoside transporter subunit IIBC [K02750; EC 2.7.1.208, 2.7.1.-]
  B9C48_03920: PTS trehalose transporter subunit IIBC [K02819; EC 2.7.1.201]
  B9C48_12375: PTS mannose transporter subunit IIABC [K25814; EC 2.7.1.191]
  B9C48_02135: PTS mannitol transporter subunit IIA [K02798; EC 2.7.1.197]
  B9C48_02130: PTS mannitol transporter subunit IIBC [K02800; EC 2.7.1.197]
  B9C48_06090: PTS lactose transporter subunit IIA [K02786; EC 2.7.1.207]
  B9C48_06085: PTS lactose transporter subunit IIBC [K02788; EC 2.7.1.207]
  B9C48_18280: PTS lactose/cellobiose transporter subunit IIA [K02759; EC 2.7.1.196, 2.7.1.205]
  B9C48_18340: PTS lactose/cellobiose transporter subunit IIA [K02759; EC 2.7.1.196, 2.7.1.205]
  B9C48_18290: PTS sugar transporter subunit IIB [K02760; EC 2.7.1.196, 2.7.1.205]
  B9C48_18335: PTS sugar transporter subunit IIB [K02760; EC 2.7.1.196, 2.7.1.205]
  B9C48_18215: PTS system, cellobiose-specific IIC component [K02761]
  B9C48_18285: PTS system, cellobiose-specific IIC component [K02761]
  B9C48_18345: PTS system, cellobiose-specific IIC component [K02761]
  B9C48_07230: PTS fructose transporter subunit IIA [K02770; EC 2.7.1.202]
  B9C48_07225: 1-phosphofructokinase [K00882; EC 2.7.1.56]

This pathway is Phosphotransferase system (PTS) - Bacillus vallismortis.
KEGG pathway bvm02060
Class: Environmental Information Processing > Membrane transport

The phosphoenolpyruvate (PEP)-dependent phosphotransferase system (PTS) is a major mechanism used by bacteria for uptake of carbohydrates, particularly hexoses, hexitols, and disaccharides, where the source of energy is from PEP. The PTS consists of two general components, enzyme I (EI) and histidine phosphocarrier protein (HPr), and of membrane-bound sugar specific permeases (enzymes II). Each enzyme II (EII) complex consists of one or two hydrophobic integral membrane domains (domains C and D) and two hydrophilic domains (domains A and B). EII complexes may exist as distinct proteins or as a single multidomain protein. The PTS catalyzes the uptake of carbohydrates and their conversion into their respective phosphoesters during transport. There are four successive phosphoryl transfers in the PTS. Initial autophosphorylation of EI, using PEP as a substrate, is followed by transfer of the phosphoryl group from EI to HPr. EIIA catalyzes the self-phosphoryl transfer from HPr after which the phosphoryl group is transferred to histidine or cysteine residues of EIIB. The sugar is transported through the membrane-bound EIIC and is phosphorylated by the appropriate sugar-specific EIIB.
